steviol biosynthesis

Organism: Brassica rapa FPsc
Source: Brapa_fpscCyc enzyme list, placed on PMN pathways by enzyme name (computationally predicted pathway/genome database)

Identifier: PWY-7070
Pathway class: Diterpenoid Biosynthesis
Linked pathways: steviol -> steviol glucoside biosynthesis (rebaudioside A biosynthesis); ent-kaur-16-en-19-oate -> GA12 biosynthesis
Expected taxonomic range: Spermatophyta
Expected taxonomic range: Spermatophyta
References: PMID 19000919, 19131254, 18329674, 8806729, 14561506, 17397883

Summary (from the reference record of this pathway):
The diterpenoid steviol is the aglycone precursor of the sweet principles in Stevia rebaudiana representing the entry compound to the steviol glucoside biosynthesis. Steviol has been reported to show promise as cancer preventive agent in various in vitro anticancer tests [PMID 19131254], offer therapeuthic benefits through anti-inflammatory and immunomodulatory actions [PMID 19000919] and is involved in the regulation of plant growth processes [PMID 18329674] but is generally considered less efficient than the corresponding glucosides (see steviol glucoside biosynthesis (rebaudioside A biosynthesis)). The steviol biosynthesis shares at least four steps with the biosynthesis of the diterpenoid plant hormone gibberellin A12 (see GA12 biosynthesis). Therefore, the C-13 hydroxylation of ent-kaur-16-en-19-oate is not only the first committed step towards the formation of the various steviol glucosides by a number of glucosyltransferases but also an important divergence point away from the gibberellin biosynthesis. There has been some controversy with regard to the characterization of the ent-kaurenoic acid 13-hydroxylase. The enzyme was reported to have been purified to homogeneity from the stroma of Stevia rebaudiana and shown to catalyze the formation of steviol from ent-kaurenoic acid [PMID 8806729]. However, other authors, e.g. [PMID 14561506] [PMID 17397883] have argued that the nature of the reported enzyme is inconsistent with other oxidases in the pathway with regard to cell localization and that the reported N-terminal sequence used in other laboratories failed in cloning the gene or gene fragments. Instead a patent was filed from the above mentioned authors (Brandle, J., Richman, A.) that reported various genes with kaurenoic acid 13-hydroxylase activity. More research is needed to clarify the question whether or not one and/or the other of the reported genes and enzymes represent the kaurenoic acid 13-hydroxylase in question.

Reaction steps:
1. H+ + ent-kaurene + dioxygen + NADPH => H2O + NADP+ + ent-kaurenol (EC 1.14.13.78; 1.14.13.78-RXN)
   enzyme: ent-kaur-16-ene oxidase, encoded by Brara.F02767
2. ent-kaurenol + NADPH + H+ + dioxygen => ent-kaurenal + NADP+ + 2 H2O (EC 1.14.13.78; RXN-5242)
   enzyme: ent-kaurenol 19-dehydrogenase, encoded by Brara.F02767
3. ent-kaurenal + NADPH + dioxygen => ent-kaur-16-en-19-oate + NADP+ + H2O (EC 1.14.13.78; RXN-7580)
   enzyme: ent-kaurenal 19-hydroxylase, encoded by Brara.F02767
4. ent-kaur-16-en-19-oate + a reduced [NADPH-hemoprotein reductase] + dioxygen => steviol + an oxidized [NADPH-hemoprotein reductase] + H2O (EC 1.14.14.M48; RXN-13510)
   no enzyme is linked to this step in the database

Genes (1): Brara.F02767
